Organism: Magnolia biondii
Source: MapMan bin assignment (PLAZA 5.0)

Genes assigned to this bin (1):
- MBI16_g14670_MAGBIO

MapMan bin: RNA processing > pre-mRNA splicing > intron-lariat-RNA degrading > intron-lariat-RNA degrading enzyme (DBR1)
Identifier: 16.2.8.1
Parent bin: RNA processing > pre-mRNA splicing > intron-lariat-RNA degrading
